# Base excision repair - Weissella diestrammenae
KEGG pathway wdi03410
Organism: Weissella diestrammenae (Prokaryotes > Bacteria > Bacilli > Weissella)
Projected from a reference pathway through KEGG orthologs, so not all of it need apply to this organism.
Class: Genetic Information Processing > Replication and repair

## Genes
  H9L19_05350: uracil-DNA glycosylase [K03648; EC 3.2.2.27]
  mutY (H9L19_04435): A/G-specific adenine glycosylase [K03575; EC 3.2.2.31]
  mutM (H9L19_07140): bifunctional DNA-formamidopyrimidine glycosylase/DNA-(apurinic or apyrimidinic site) lyase [K10563; EC 3.2.2.23, 4.2.99.18]
  xth (H9L19_02255): exodeoxyribonuclease III [K01142; EC 3.1.11.2]
  polA (H9L19_00260): DNA polymerase I [K02335; EC 2.7.7.7]
  recJ (H9L19_00760): single-stranded-DNA-specific exonuclease RecJ [K07462; EC 3.1.-.-]
  ligA (H9L19_07070): NAD-dependent DNA ligase LigA [K01972; EC 6.5.1.2]
